A KEGG organism pathway
Organism: Pterocles gutturalis (yellow-throated sandgrouse) (Eukaryotes > Animals > Birds > other Neoaves)
Derived from the reference map by orthology, which does not show that the pathway is active here.

Interactions and regulation (reference wiring, genes placed by orthology)
  Key: -> activation, -| inhibition, => induced expression, =| repressed expression, --- binding, -+- dissociation, ..> indirect effect, -/- lost interaction, ... state change.
  IL6 -> 104470475 [IL6ST]
  104464582 [IFNA]/104472443 [IFNA] -> the complex of IFNAR2 + IFNAR1
  104466456 [CCL1] -> CCR8/104471461 [CCR8]; ACKR4
  104467441 [CCL21] -> ACKR4; CCR7
  104466259 [CCL4]/104466260 [CCL4] -> 104470005 [CCR5]/104470006 [CCR5]
  104459635 [IL8]/104460427 [IL8]/104471684 [IL8] -> 104462580 [CXCR2]
  104460515 [IL2] -> the complex of 104470831 [IL2RG] + IL2RB + IL2RA; the complex of 104470831 [IL2RG] + IL2RB
  IL4 -> 104470831 [IL2RG]
  104465242 [IL7] -> the complex of IL7R + 104470831 [IL2RG]
  IFNG -> IFNGR2
  FASLG -> TNFRSF6B; 104467542 [TNFRSF6]
  TGFB2 is linked to the complex of TGFBR1 + TGFBR2/104471768 [TGFBR2] (relation type not given)
  TGFB3 is linked to the complex of TGFBR1 + TGFBR2/104471768 [TGFBR2] and the complex of 104469908 [ACVRL1] + TGFBR2/104471768 [TGFBR2] (relation type not given)
  BMP2 -> the complex of BMPR1A + ACVR2A; the complex of BMPR1A + 104461241 [ACVR2B]; the complex of BMPR1A + BMPR2; the complex of ACVR2A + BMPR1B; the complex of BMPR1B + 104461241 [ACVR2B]; the complex of BMPR2 + BMPR1B
  BMP4 -> the complex of BMPR1A + ACVR2A; the complex of BMPR1A + 104461241 [ACVR2B]; the complex of BMPR1A + BMPR2; the complex of ACVR2A + BMPR1B; the complex of BMPR1B + 104461241 [ACVR2B]; the complex of BMPR2 + BMPR1B
  GDF5 -> the complex of BMPR1A + ACVR2A; the complex of BMPR1A + 104461241 [ACVR2B]; the complex of BMPR1A + BMPR2; the complex of ACVR2A + BMPR1B; the complex of BMPR1B + 104461241 [ACVR2B]; the complex of BMPR2 + BMPR1B
  104465995 [CCL17] -> CCR4
  CCL5 -> CCR4; 104470005 [CCR5]/104470006 [CCR5]
  IL15 -> the complex of IL15RA + 104470831 [IL2RG] + IL2RB
  IL21 -> the complex of IL21R + 104470831 [IL2RG]
  EBI3 -> 104470475 [IL6ST]
  IL1B -> the complex of IL1RAP + 104458055 [IL1R1]; 104465791 [IL1R2]
  TNFSF15 -> TNFRSF6B
  GDF2 is linked to the complex of 104469908 [ACVRL1] + ACVR2A and the complex of 104469908 [ACVRL1] + BMPR2 (relation type not given)
  BMP10 is linked to the complex of 104469908 [ACVRL1] + ACVR2A and the complex of 104469908 [ACVRL1] + BMPR2 (relation type not given)
  BMP3 is linked to 104461241 [ACVR2B] (relation type not given)
  104470652 [GDF7] -> the complex of BMPR1A + ACVR2A; the complex of BMPR1A + 104461241 [ACVR2B]; the complex of BMPR1A + BMPR2; the complex of ACVR2A + BMPR1B; the complex of BMPR1B + 104461241 [ACVR2B]; the complex of BMPR2 + BMPR1B
  CXCL13 -> CXCR5
  CXCL12 -> CXCR4; ACKR3
  CLCF1 -> the complex of CNTFR + LIFR + 104470475 [IL6ST]
  LIF -> the complex of LIFR + 104470475 [IL6ST]
  IL18 -> the complex of 104467160 [IL18RAP] + IL18R1
  EDA -> EDAR
  EDA -> 104461504 [EDA2R]
  GDF10 is linked to the complex of ACVR1B + ACVR2A (relation type not given)
  IL4 -> IL13RA1; IL13RA2
  104462161 [IL17A] -> IL17RA
  TNFSF11 -> TNFRSF11B; TNFRSF11A
  104466993 [TNFSF8] -> 104463365 [TNFRSF8]
  INHBA is linked to the complex of ACVR1B + ACVR2A and the complex of ACVR1B + 104461241 [ACVR2B] (relation type not given)
  INHBB is linked to the complex of ACVR1B + ACVR2A, the complex of ACVR1B + 104461241 [ACVR2B], the complex of ACVR1C + ACVR2A and the complex of ACVR1C + 104461241 [ACVR2B] (relation type not given)
  104465179 [GDF1] is linked to the complex of ACVR1B + ACVR2A, the complex of ACVR1B + 104461241 [ACVR2B], the complex of ACVR1C + ACVR2A and the complex of ACVR1C + 104461241 [ACVR2B] (relation type not given)
  MSTN -> the complex of TGFBR1 + 104461241 [ACVR2B]; the complex of ACVR1B + 104461241 [ACVR2B]
  BMP5 -> the complex of ACVR2A + ACVR1; the complex of ACVR1 + 104461241 [ACVR2B]; the complex of BMPR2 + ACVR1; the complex of BMPR1A + ACVR2A; the complex of BMPR1A + 104461241 [ACVR2B]; the complex of BMPR1A + BMPR2; the complex of BMPR1B + ACVR2A; the complex of BMPR1B + 104461241 [ACVR2B]; the complex of BMPR2 + BMPR1B
  104470086 [BMP7] -> the complex of ACVR2A + ACVR1; the complex of ACVR1 + 104461241 [ACVR2B]; the complex of BMPR2 + ACVR1; the complex of BMPR1A + ACVR2A; the complex of BMPR1A + 104461241 [ACVR2B]; the complex of BMPR1A + BMPR2; the complex of BMPR1B + ACVR2A; the complex of BMPR1B + 104461241 [ACVR2B]; the complex of BMPR2 + BMPR1B
  104463653 [XCL] -> XCR1
  IL10 -> the complex of IL10RB + IL10RA
  104462163 [IL17F] -> IL17RA
  GDF9 is linked to the complex of ACVR1B + BMPR2 (relation type not given)
  CCL20 -> CCR6
  104466002 [CX3CL1] -> CX3CR1
  104472273 [GH] -> GHR
  PRL -> PRLR
  104472499 [IL20] -> the complex of IL20RA + IL20RB; IL20RB
  IL22 -> IL10RB
  IL16 -> 104463240 [CD4]
  TNFSF13B -> TNFRSF17; TNFRSF13C
  104465187 [IFNL2_3] -> IL10RB

Genes
  104466456: C-C motif chemokine 7-like [K05514]
  104467441: eotaxin-like [K16062]
  104466259: C-C motif chemokine 4 homolog isoform X1 [K12964]
  104466260: C-C motif chemokine 4-like [K12964]
  104465995: C-C motif chemokine 3-like [K21083]
  CCL5 (104466179): C-C motif chemokine 5 [K12499]
  CCL20 (104459969): C-C motif chemokine 20 [K14625]
  104459635: interleukin-8-like [K10030]
  104460427: interleukin-8 isoform X1 [K10030]
  104471684: growth-regulated alpha protein-like [K10030]
  CXCL13 (104460233): C-X-C motif chemokine 13 [K10032]
  CXCL12 (104467544): stromal cell-derived factor 1 [K10031]
  CXCL14 (104463258): C-X-C motif chemokine 14 [K10033]
  104463653: lymphotactin-like [K05507]
  104466002: fractalkine-like [K05508]
  104460515: interleukin-15-like [K05429]
  IL4 (104468070): interleukin-4 [K05430]
  104465242: uncharacterized protein LOC104465242 [K05431]
  IL15 (104462645): interleukin-15 [K05433]
  IL21 (104461077): interleukin-21 [K05434]
  104472273: somatotropin [K05438]
  PRL (104470040): prolactin [K05439]
  104467762: thrombopoietin-like [K06854]
  IL6 (104459984): interleukin-6 [K05405]
  IL12A (104471462): interleukin-12 subunit alpha [K05406]
  IL12B (104465780): interleukin-12 subunit beta [K05425]
  EBI3 (104465841): interleukin-27 subunit beta [K24476]
  CLCF1 (104459816): cardiotrophin-like cytokine factor 1 [K05421]
  LIF (104463319): LOW QUALITY PROTEIN: leukemia inhibitory factor [K05419]
  IL10 (104472498): interleukin-10 [K05443]
  104472499: interleukin-20-like [K22667]
  IL22 (104467618): interleukin-22 [K05445]
  104465187: interferon lambda-3-like [K22669]
  104464582: interferon beta-like [K05414]
  104472443: interferon epsilon-like [K05414]
  IFNG (104459797): interferon gamma [K04687]
  IL1B (104467681): LOW QUALITY PROTEIN: interleukin-1 beta [K04519]
  IL18 (104459607): interleukin-18 [K05482]
  104462161: interleukin-17F-like [K05489]
  104462163: interleukin-17F-like [K05494]
  IL17B (104462536): LOW QUALITY PROTEIN: interleukin-17B [K05490]
  IL17D (104460498): LOW QUALITY PROTEIN: interleukin-17D [K05492]
  IL16 (104472170): pro-interleukin-16 [K22628]
  FASLG (104466139): tumor necrosis factor ligand superfamily member 6 [K04389]
  TNFSF15 (104467025): tumor necrosis factor ligand superfamily member 15 [K05478]
  TNFSF10 (104463262): LOW QUALITY PROTEIN: tumor necrosis factor ligand superfamily member 10 [K04721]
  EDA (104468349): ectodysplasin-A [K05480]
  NGF (104462031): beta-nerve growth factor [K02582]
  TNFSF11 (104470509): tumor necrosis factor ligand superfamily member 11 [K05473]
  104466993: tumor necrosis factor ligand superfamily member 8-like [K05471]
  CD40LG (104470541): CD40 ligand [K03161]
  TNFSF13B (104467991): tumor necrosis factor ligand superfamily member 13B [K05476]
  TGFB2 (104470023): transforming growth factor beta-2 [K13376]
  TGFB3 (104466902): transforming growth factor beta-3 [K13377]
  GDF2 (104460411): growth/differentiation factor 2 [K05503]
  BMP10 (104468668): bone morphogenetic protein 10 [K22670]
  BMP3 (104459851): bone morphogenetic protein 3 [K05496]
  GDF10 (104460278): bone morphogenetic protein 3B [K22674]
  MSTN (104472151): LOW QUALITY PROTEIN: growth/differentiation factor 8 [K05497]
  INHBA (104462656): inhibin beta A chain [K04667]
  INHBB (104464733): inhibin beta B chain [K22687]
  104465179: LOW QUALITY PROTEIN: derriere protein-like [K05495]
  GDF9 (104457408): growth/differentiation factor 9 [K22673]
  BMP2 (104460633): bone morphogenetic protein 2 [K21283]
  BMP4 (104464124): LOW QUALITY PROTEIN: bone morphogenetic protein 4 [K04662]
  GDF5 (104457819): growth/differentiation factor 5 [K04664]
  104470652: growth/differentiation factor 7-like [K20013]
  BMP5 (104459628): bone morphogenetic protein 5 [K04663]
  104470086: bone morphogenetic protein 7 [K16621]
  CCR8 (104459208): C-C chemokine receptor type 8 [K04183]
  104471461: LOW QUALITY PROTEIN: C-C chemokine receptor type 4-like [K04183]
  104461324: C-C chemokine receptor type 9-like [K04184]
  ACKR4 (104469325): atypical chemokine receptor 4 [K04186]
  CCR7 (104463295): LOW QUALITY PROTEIN: C-C chemokine receptor type 7 [K04182]
  CCR4 (104459065): C-C chemokine receptor type 4 [K04179]
  104470005: C-C chemokine receptor type 2-like [K04180]
  104470006: C-C chemokine receptor type 5-like [K04180]
  CCR6 (104463675): LOW QUALITY PROTEIN: C-C chemokine receptor type 6 [K04181]
  104462580: C-X-C chemokine receptor type 2-like [K05050]
  CXCR5 (104468998): C-X-C chemokine receptor type 5 [K04190]
  CXCR4 (104472494): C-X-C chemokine receptor type 4 [K04189]
  ACKR3 (104464951): atypical chemokine receptor 3 [K04304]
  CXCR6 (104469991): C-X-C chemokine receptor type 6 [K04191]
  XCR1 (104462107): chemokine XC receptor 1 [K04193]
  CX3CR1 (104461108): CX3C chemokine receptor 1 [K04192]
  IL2RA (104460808): interleukin-2 receptor subunit alpha [K05068]
  IL2RB (104465982): interleukin-2 receptor subunit beta [K05069]
  104470831: cytokine receptor common subunit gamma-like [K05070]
  IL7R (104468748): interleukin-7 receptor subunit alpha [K05072]
  IL15RA (104461443): interleukin-15 receptor subunit alpha [K05074]
  IL21R (104467461): interleukin-21 receptor [K05075]
  104462302: cytokine receptor-like factor 2 [K05078]
  IL5RA (104462014): interleukin-5 receptor subunit alpha [K05067]
  104460375: LOW QUALITY PROTEIN: granulocyte-macrophage colony-stimulating factor receptor subunit alpha-like [K05066]
  104463450: LOW QUALITY PROTEIN: granulocyte-macrophage colony-stimulating factor receptor subunit alpha-like [K05066]
  IL13RA1 (104462027): interleukin-13 receptor subunit alpha-1 [K05076]
  IL13RA2 (104472432): LOW QUALITY PROTEIN: interleukin-13 receptor subunit alpha-2 [K05077]
  GHR (104462200): growth hormone receptor isoform X1 [K05080]
  PRLR (104464942): prolactin receptor isoform X1 [K05081]
  LEPR (104469972): leptin receptor [K05062]
  104470475: interleukin-6 receptor subunit beta-like [K05060]
  IL11RA (104461092): interleukin-11 receptor subunit alpha [K05056]
  IL31RA (104470476): interleukin-31 receptor subunit alpha [K22630]
  CNTFR (104465090): ciliary neurotrophic factor receptor subunit alpha [K05059]
  LIFR (104462678): leukemia inhibitory factor receptor [K05058]
  IL10RA (104461032): LOW QUALITY PROTEIN: interleukin-10 receptor subunit alpha [K05134]
  IL10RB (104460085): interleukin-10 receptor subunit beta [K05135]
  IL20RA (104458519): interleukin-20 receptor subunit alpha [K05136]
  IL20RB (104459379): interleukin-20 receptor subunit beta [K05137]
  IFNAR1 (104468783): interferon alpha/beta receptor 1 [K05130]
  IFNAR2 (104461533): interferon alpha/beta receptor 2 [K05131]
  IFNGR2 (104459971): interferon gamma receptor 2 [K05133]
  104458055: interleukin-1 receptor type 1-like [K04386]
  IL1RAP (104468762): LOW QUALITY PROTEIN: interleukin-1 receptor accessory protein [K04723]
  104465791: interleukin-1 receptor type 2-like [K04387]
  104467020: interleukin-1 receptor type 1-like [K05172]
  IL18R1 (104459134): interleukin-18 receptor 1 [K05173]
  104467160: interleukin-18 receptor accessory protein-like [K05174]
  IL33R (104459317): interleukin-1 receptor-like 1 isoform X1 [K05171]
  IL17RA (104461724): interleukin-17 receptor A [K05164]
  104463240: T-cell surface glycoprotein CD4-like [K06454]
  CSF1R (104463786): LOW QUALITY PROTEIN: macrophage colony-stimulating factor 1 receptor [K05090; EC 2.7.10.1]
  TNFRSF6B (104464258): tumor necrosis factor receptor superfamily member 6B [K05143]
  104467542: tumor necrosis factor receptor superfamily member 6-like [K04390]
  TNFRSF21 (104468769): LOW QUALITY PROTEIN: tumor necrosis factor receptor superfamily member 21 [K05157]
  EDAR (104461387): tumor necrosis factor receptor superfamily member EDAR isoform X1 [K05162]
  104461504: tumor necrosis factor receptor superfamily member 27-like [K05163]
  TNFRSF11B (104462075): LOW QUALITY PROTEIN: tumor necrosis factor receptor superfamily member 11B [K05148]
  TNFRSF11A (104468715): tumor necrosis factor receptor superfamily member 11A [K05147]
  104463365: tumor necrosis factor receptor superfamily member 8-like [K05145]
  TNFRSF4 (104462484): tumor necrosis factor receptor superfamily member 4 [K05142]
  TNFRSF18 (104462486): tumor necrosis factor receptor superfamily member 18 [K05154]
  TNFRSF17 (104468799): tumor necrosis factor receptor superfamily member 17 [K05153]
  TNFRSF13C (104470537): tumor necrosis factor receptor superfamily member 13C [K05151]
  104465184: tumor necrosis factor receptor superfamily member 19-like [K05155]
  RELL1 (104458034): RELT-like protein 1 [K26541]
  RELL2 (104467738): RELT-like protein 2 [K26541]
  TGFBR1 (104467259): TGF-beta receptor type-1 [K04674; EC 2.7.11.30]
  TGFBR2 (104459907): TGF-beta receptor type-2 [K04388; EC 2.7.11.30]
  104471768: TGF-beta receptor type-2-like [K04388; EC 2.7.11.30]
  104469908: LOW QUALITY PROTEIN: serine/threonine-protein kinase receptor R3-like [K13594; EC 2.7.11.30]
  ACVR2A (104462896): activin receptor type-2A isoform X1 [K04670; EC 2.7.11.30]
  BMPR2 (104458903): bone morphogenetic protein receptor type-2 [K04671; EC 2.7.11.30]
  104461241: activin receptor type-2B-like [K13596; EC 2.7.11.30]
  ACVR1B (104462854): activin receptor type-1B [K13567; EC 2.7.11.30]
  ACVR1C (104463664): activin receptor type-1C [K13568; EC 2.7.11.30]
  ACVR1 (104464648): activin receptor type-1 [K04675; EC 2.7.11.30]
  BMPR1A (104469806): bone morphogenetic protein receptor type-1A [K04673; EC 2.7.11.30]
  BMPR1B (104471622): bone morphogenetic protein receptor type-1B [K13578; EC 2.7.11.30]

Name of this pathway: Cytokine-cytokine receptor interaction - Pterocles gutturalis (yellow-throated sandgrouse)
KEGG pathway pguu04060
Class: Environmental Information Processing > Signaling molecules and interaction

Cytokines are soluble extracellular proteins or glycoproteins that are crucial intercellular regulators and mobilizers of cells engaged in innate as well as adaptive inflammatory host defenses, cell growth, differentiation, cell death, angiogenesis, and development and repair processes aimed at the restoration of homeostasis. Cytokines are released by various cells in the body, usually in response to an activating stimulus, and they induce responses through binding to specific receptors on the cell surface of target cells. Cytokines can be grouped by structure into different families and their receptors can likewise be grouped.
